IMP biosynthesis via salvage pathway in Thermus thermophilus HB8

Class: Purine metabolism. Proteins placed by automatic annotation (unreviewed entries).

Sub-pathway: IMP from hypoxanthine
Step 1 of 1: hypoxanthine phosphoribosyltransferase (EC 2.4.2.8). Genes: TTHA0220 (Q5SLS3)
  GMP + diphosphate = guanine + 5-phospho-alpha-D-ribose 1-diphosphate [RHEA:25424]
  IMP + diphosphate = hypoxanthine + 5-phospho-alpha-D-ribose 1-diphosphate [RHEA:17973]
